EMBL GEMs Borrelia duttonii Ly: Butanoate metabolism
Organism: Borrelia duttonii Ly
3 reactions and 1 gene.
The model file names no subsystems; reactions are grouped by the subsystem or pathway that their identifiers have in BiGG, VMH, KEGG or MetaCyc, so a group may be only a fragment of its pathway.

1. Butyrate kinase (BUTKr), EC 2.7.2.7
   ATP + Butyrate (n-C4:0) -> ADP + Butanoyl phosphate  (cytosol)

2. Phosphate butyryltransferase (PBUTT), EC 2.3.1.19
   Butanoyl-CoA + Phosphate <-> CoA + Butanoyl phosphate  (cytosol)
   Genes: WP_012538336.1

3. HCO3 equilibration reaction (HCO3E), EC 4.2.1.1
   CO2 + H2O <-> H+ + Bicarbonate  (cytosol)
   Genes: none (spontaneous)